Organism: Anabarilius grahami. Proteins placed by automatic annotation (unreviewed entries).

Sub-pathway: XMP from IMP
Step 1 of 1: IMP dehydrogenase (EC 1.1.1.205). Genes: IMPDH (DPX16_18838, A0A3N0Y1X6), IMPDH (DPX16_16787, A0A3N0YSJ1)
  IMP + NAD(+) + H2O = XMP + NADH + H(+) [RHEA:11708]

Pathway: XMP biosynthesis via de novo pathway (purine metabolism) in Anabarilius grahami.
